Arginine and proline metabolism - Yersinia ruckeri YRB
KEGG pathway yru00330
Organism: Yersinia ruckeri YRB (Prokaryotes > Bacteria > Enterobacteria > Yersinia)
The steps and any description are KEGG's general ones. This genome's genes are matched to them by orthology.
Class: Metabolism > Amino acid metabolism

## Arginine succinyltransferase pathway, arginine => glutamate (module M00879, complete in this genome)
1. L-Arginine => N2-Succinyl-L-arginine. Succinyl-CoA + L-Arginine <=> CoA + N2-Succinyl-L-arginine (R00832, EC 2.3.1.109). Catalysed by arginine N-succinyltransferase: astA (BD65_122).
2. N2-Succinyl-L-arginine => N2-Succinyl-L-ornithine. N2-Succinyl-L-arginine + 2 H2O <=> N2-Succinyl-L-ornithine + CO2 + 2 Ammonia (R04189, EC 3.5.3.23). Catalysed by succinylarginine dihydrolase: astB (BD65_124).
3. N2-Succinyl-L-ornithine => N-Succinyl-L-glutamate 5-semialdehyde. N2-Succinyl-L-ornithine + 2-Oxoglutarate <=> N-Succinyl-L-glutamate 5-semialdehyde + L-Glutamate (R04217, EC 2.6.1.81). Catalysed by succinylornithine aminotransferase: astC (BD65_121).
4. N-Succinyl-L-glutamate 5-semialdehyde => N-Succinyl-L-glutamate. N-Succinyl-L-glutamate 5-semialdehyde + NAD+ + H2O <=> N-Succinyl-L-glutamate + NADH + H+ (R05049, EC 1.2.1.71). Catalysed by succinylglutamic semialdehyde dehydrogenase: astD (BD65_123).
5. N-Succinyl-L-glutamate => L-Glutamate. N-Succinyl-L-glutamate + H2O <=> L-Glutamate + Succinate (R00411, EC 3.5.1.96). Catalysed by succinylglutamate desuccinylase: astE (BD65_125).

## Proline biosynthesis, glutamate => proline (module M00015, complete in this genome)
1. L-Glutamate => L-Glutamyl 5-phosphate. ATP + L-Glutamate <=> ADP + L-Glutamyl 5-phosphate (R00239, EC 2.7.2.11). Catalysed by glutamate 5-kinase: proB (BD65_2772).
2. L-Glutamyl 5-phosphate => L-Glutamate 5-semialdehyde. L-Glutamate 5-semialdehyde + Orthophosphate + NADP+ <=> L-Glutamyl 5-phosphate + NADPH + H+ (R03313, EC 1.2.1.41). Catalysed by glutamate-5-semialdehyde dehydrogenase: proA (BD65_2773).
3. L-Glutamate 5-semialdehyde <=> (S)-1-Pyrroline-5-carboxylate. L-Glutamate 5-semialdehyde <=> (S)-1-Pyrroline-5-carboxylate + H2O (R03314). Non-enzymatic.
4. (S)-1-Pyrroline-5-carboxylate <=> L-Proline. L-Proline + NADP+ <=> (S)-1-Pyrroline-5-carboxylate + NADPH + H+ (R01251, EC 1.5.1.2). Catalysed by pyrroline-5-carboxylate reductase: proC (BD65_1312).

## Proline degradation, proline => glutamate (module M00970, complete in this genome)
1. L-Proline => (S)-1-Pyrroline-5-carboxylate. L-Proline + Quinone <=> (S)-1-Pyrroline-5-carboxylate + Hydroquinone (R01253, EC 1.5.5.2). Catalysed by RHH-type transcriptional regulator, proline utilization regulon repressor / proline dehydrogenase / delta 1-pyrroline-5-carboxylate dehydrogenase: BD65_658.
2. (S)-1-Pyrroline-5-carboxylate <=> L-Glutamate 5-semialdehyde. L-Glutamate 5-semialdehyde <=> (S)-1-Pyrroline-5-carboxylate + H2O (R03314). Non-enzymatic.
3. L-Glutamate 5-semialdehyde => L-Glutamate. L-Glutamate 5-semialdehyde + NADP+ + H2O <=> L-Glutamate + NADPH + H+ (R13148, EC 1.2.1.88). Catalysed by RHH-type transcriptional regulator, proline utilization regulon repressor / proline dehydrogenase / delta 1-pyrroline-5-carboxylate dehydrogenase: BD65_658.

## Polyamine biosynthesis, arginine => agmatine => putrescine => spermidine (module M00133, partly present)
1. L-Arginine => Agmatine. L-Arginine <=> Agmatine + CO2 (R00566, EC 4.1.1.19). Catalysed by arginine decarboxylase: adiA (BD65_3113); arginine decarboxylase: speA (BD65_1296).
2. Agmatine => Putrescine. Reaction R01157. No gene is listed for this step.
3. New starting compound: S-Adenosyl-L-methionine => S-Adenosylmethioninamine. S-Adenosyl-L-methionine + H+ <=> S-Adenosylmethioninamine + CO2 (R00178, EC 4.1.1.50). Catalysed by S-adenosylmethionine decarboxylase: speD (BD65_2587).
4. S-Adenosylmethioninamine + Putrescine => Spermidine. S-Adenosylmethioninamine + Putrescine <=> 5'-Methylthioadenosine + Spermidine (R01920, EC 2.5.1.16). Catalysed by spermidine synthase: speE (BD65_2588).

## Further reactions
* (S)-1-Pyrroline-5-carboxylate <=> L-Proline. L-Proline + NAD+ <=> (S)-1-Pyrroline-5-carboxylate + NADH + H+ (R01248, EC 1.5.1.2). Catalysed by pyrroline-5-carboxylate reductase: proC.
* L-Ornithine => Putrescine. L-Ornithine <=> Putrescine + CO2 (R00670, EC 4.1.1.17). Catalysed by ornithine decarboxylase: BD65_2371.
* Agmatine => N-Carbamoylputrescine. Agmatine + H2O <=> N-Carbamoylputrescine + Ammonia (R01416, EC 3.5.3.12). Catalysed by agmatine deiminase: aguA (BD65_1309).
* N-Carbamoylputrescine => Putrescine. N-Carbamoylputrescine + H2O <=> Putrescine + CO2 + Ammonia (R01152, EC 3.5.1.53). Catalysed by N-carbamoylputrescine amidase: aguB (BD65_1308).
* Putrescine => N-Acetylputrescine. Acetyl-CoA + Putrescine <=> CoA + N-Acetylputrescine (R01154, EC 2.3.1.57). Catalysed by diamine N-acetyltransferase: speG (BD65_998).
* Spermidine => 4-Aminobutyraldehyde. Spermidine + Oxygen + H2O <=> 1,3-Diaminopropane + 4-Aminobutyraldehyde + Hydrogen peroxide (R01914, EC 1.5.99.6). Catalysed by spermidine dehydrogenase: BD65_631.
* Spermidine => 4-Aminobutyraldehyde. Spermidine + Acceptor + H2O <=> 1,3-Diaminopropane + 4-Aminobutyraldehyde + Reduced acceptor (R01915, EC 1.5.99.6). Catalysed by spermidine dehydrogenase: BD65_631.
* Creatinine => N-Methylhydantoin. Creatinine + H2O <=> N-Methylhydantoin + Ammonia (R02922, EC 3.5.4.21). Catalysed by cytosine/creatinine deaminase: codA (BD65_2168).
* L-Glutamate 5-semialdehyde => L-Glutamate. L-Glutamate 5-semialdehyde + NAD+ + H2O <=> L-Glutamate + NADH + H+ (R00245, EC 1.2.1.88). Catalysed by RHH-type transcriptional regulator, proline utilization regulon repressor / proline dehydrogenase / delta 1-pyrroline-5-carboxylate dehydrogenase: BD65_658.
* (S)-1-Pyrroline-5-carboxylate => L-Glutamate. (S)-1-Pyrroline-5-carboxylate + NAD+ + 2 H2O <=> L-Glutamate + NADH + H+ (R00707, EC 1.2.1.88). Catalysed by RHH-type transcriptional regulator, proline utilization regulon repressor / proline dehydrogenase / delta 1-pyrroline-5-carboxylate dehydrogenase: BD65_658.
* L-1-Pyrroline-3-hydroxy-5-carboxylate => Hydroxyproline. Hydroxyproline + NAD+ <=> L-1-Pyrroline-3-hydroxy-5-carboxylate + NADH + H+ (R03291, EC 1.5.1.2). Catalysed by pyrroline-5-carboxylate reductase: proC.
* L-1-Pyrroline-3-hydroxy-5-carboxylate => Hydroxyproline. Hydroxyproline + NADP+ <=> L-1-Pyrroline-3-hydroxy-5-carboxylate + NADPH + H+ (R03293, EC 1.5.1.2). Catalysed by pyrroline-5-carboxylate reductase: proC.
* L-4-Hydroxyglutamate semialdehyde => L-erythro-4-Hydroxyglutamate. L-erythro-4-Hydroxyglutamate + NADH + H+ <=> L-4-Hydroxyglutamate semialdehyde + NAD+ + H2O (R05051, EC 1.2.1.88). Catalysed by RHH-type transcriptional regulator, proline utilization regulon repressor / proline dehydrogenase / delta 1-pyrroline-5-carboxylate dehydrogenase: BD65_658.
* L-erythro-4-Hydroxyglutamate => (4R)-4-Hydroxy-2-oxoglutarate. L-erythro-4-Hydroxyglutamate + 2-Oxoglutarate <=> (4R)-4-Hydroxy-2-oxoglutarate + L-Glutamate (R05052, EC 2.6.1.1). Catalysed by aspartate aminotransferase: aspC (BD65_3264).
* L-1-Pyrroline-3-hydroxy-5-carboxylate => L-erythro-4-Hydroxyglutamate. L-1-Pyrroline-3-hydroxy-5-carboxylate + NAD+ + 2 H2O <=> L-erythro-4-Hydroxyglutamate + NADH + H+ (R04444, EC 1.2.1.88). Catalysed by RHH-type transcriptional regulator, proline utilization regulon repressor / proline dehydrogenase / delta 1-pyrroline-5-carboxylate dehydrogenase: BD65_658.
* L-1-Pyrroline-3-hydroxy-5-carboxylate => L-erythro-4-Hydroxyglutamate. L-1-Pyrroline-3-hydroxy-5-carboxylate + NADP+ + 2 H2O <=> L-erythro-4-Hydroxyglutamate + NADPH + H+ (R04445, EC 1.2.1.88). Catalysed by RHH-type transcriptional regulator, proline utilization regulon repressor / proline dehydrogenase / delta 1-pyrroline-5-carboxylate dehydrogenase: BD65_658.
* Peptide => L-Proline. Peptide + H2O <=> L-Proline + Peptide (R00135, EC 3.4.11.5). Catalysed by proline iminopeptidase: pip (BD65_545).

## Modules complete in this genome
* Proline biosynthesis, glutamate => proline (M00015)
* Arginine succinyltransferase pathway, arginine => glutamate (M00879)
* Proline degradation, proline => glutamate (M00970)
